Organism: Actinomyces respiraculi. Proteins placed by automatic annotation (unreviewed entries).

Sub-pathway: XMP from IMP
Step 1 of 1: IMP dehydrogenase (EC 1.1.1.205). Genes: guaB (ID810_09310, A0A7T0LJH7)
  IMP + NAD(+) + H2O = XMP + NADH + H(+) [RHEA:11708]

Pathway: XMP biosynthesis via de novo pathway (purine metabolism) in Actinomyces respiraculi.
